Organism: Petunia axillaris
Source: MapMan bin assignment (PLAZA 5.0)

SNF1-related SnRK1 complex (14):
Peaxi162Scf00026g02513 Peaxi162Scf00037g00716 Peaxi162Scf00062g00921 Peaxi162Scf00089g00622 Peaxi162Scf00115g00062 Peaxi162Scf00222g00912 Peaxi162Scf00274g00343 Peaxi162Scf00314g00751 Peaxi162Scf00386g00413 Peaxi162Scf00442g00711 Peaxi162Scf00536g00118 Peaxi162Scf00576g00121 Peaxi162Scf00629g00026 Peaxi162Scf00802g00238

SNF1-related (13):
Peaxi162Scf00003g03945, Peaxi162Scf00011g00750, Peaxi162Scf00016g01538, Peaxi162Scf00030g01721, Peaxi162Scf00102g00830, Peaxi162Scf00152g01444, Peaxi162Scf00160g01225, Peaxi162Scf00301g00622, Peaxi162Scf00383g00055, Peaxi162Scf00525g00614, Peaxi162Scf00569g00526, Peaxi162Scf00684g00579, Peaxi162Scf00993g00343

SNF1-related (29):
Peaxi162Scf00009g00082, Peaxi162Scf00032g02720, Peaxi162Scf00046g00717, Peaxi162Scf00062g00033, Peaxi162Scf00131g00192, Peaxi162Scf00162g00042, Peaxi162Scf00162g00092, Peaxi162Scf00164g00413, Peaxi162Scf00167g00138, Peaxi162Scf00191g01212, Peaxi162Scf00207g00045, Peaxi162Scf00258g00044, Peaxi162Scf00313g00916, Peaxi162Scf00332g00058, Peaxi162Scf00347g00104, Peaxi162Scf00390g00042, Peaxi162Scf00464g00004, Peaxi162Scf00465g00095, Peaxi162Scf00574g00014, Peaxi162Scf00605g00011, Peaxi162Scf00674g00311, Peaxi162Scf00732g00044, Peaxi162Scf00732g00048, Peaxi162Scf00734g00210, Peaxi162Scf00788g00033,
Peaxi162Scf00854g00221, Peaxi162Scf01078g00412, Peaxi162Scf01089g00032, Peaxi162Scf23003g00001

Subgroup 4 (30):
Peaxi162Scf00525g00622, Peaxi162Scf00102g01646, Peaxi162Scf00675g00078, Peaxi162Scf00141g01427, Peaxi162Scf00174g00718, Peaxi162Scf00003g05368, Peaxi162Scf00120g00716, Peaxi162Scf00009g00521, Peaxi162Scf00660g00817, Peaxi162Scf00135g01114, Peaxi162Scf00331g01018, Peaxi162Scf00328g01215, Peaxi162Scf00050g00214, Peaxi162Scf00272g00819, Peaxi162Scf00374g00729, Peaxi162Scf00362g00138, Peaxi162Scf00560g00729, Peaxi162Scf00203g00310, Peaxi162Scf00772g00019, Peaxi162Scf00268g01125, Peaxi162Scf00289g00058, Peaxi162Scf00964g00025, Peaxi162Scf00493g00428, Peaxi162Scf00032g00214, Peaxi162Scf00502g00215,
Peaxi162Scf00004g00448, Peaxi162Scf00003g04125, Peaxi162Scf00203g00810, Peaxi162Scf00004g02626, Peaxi162Scf00032g00215

Subgroup 5 (6):
Peaxi162Scf00003g00497 Peaxi162Scf00016g01636 Peaxi162Scf00049g01318 Peaxi162Scf00740g00562 Peaxi162Scf00767g00037 Peaxi162Scf00916g00219

Subgroup 6 (2):
Peaxi162Scf00299g00850, Peaxi162Scf00648g00314

PEP carboxylase (4):
Peaxi162Scf00135g00056, Peaxi162Scf00135g00417, Peaxi162Scf00519g00012, Peaxi162Scf00579g00064

Subgroup 8 (1):
Peaxi162Scf00647g00529

Subgroup 9 (1):
Peaxi162Scf00270g00098

MapMan bin: Protein modification > phosphorylation > CAMK protein kinase superfamily
Identifier: 18.4.5
Parent bin: Protein modification > phosphorylation
Child terms with annotated genes: Protein modification > phosphorylation > CAMK protein kinase superfamily > SNF1-related SnRK1 kinase complex (14); Protein modification > phosphorylation > CAMK protein kinase superfamily > SNF1-related protein kinase (SnRK2) (13); Protein modification > phosphorylation > CAMK protein kinase superfamily > SNF1-related protein kinase (SnRK3) (29); Protein modification > phosphorylation > CAMK protein kinase superfamily > protein kinase (CDPK) (30); Protein modification > phosphorylation > CAMK protein kinase superfamily > protein kinase (CRK) (6); Protein modification > phosphorylation > CAMK protein kinase superfamily > protein kinase (PEPRK) (2); Protein modification > phosphorylation > CAMK protein kinase superfamily > PEP carboxylase kinase (PPCK) (4); Protein modification > phosphorylation > CAMK protein kinase superfamily > protein kinase (CCaMK) (1); Protein modification > phosphorylation > CAMK protein kinase superfamily > protein kinase (GRIK) (1)
